MapMan bin: RNA biosynthesis > RNA polymerase II-dependent transcription > transcription initiation > TFIIh basal transcription factor complex > CAK kinase module
Species: Cenchrus purpureus
Database: MapMan bin assignment (PLAZA 5.0)
Identifier: 15.3.3.5.2
Parent bin: RNA biosynthesis > RNA polymerase II-dependent transcription > transcription initiation > TFIIh basal transcription factor complex
Child terms with annotated genes: RNA biosynthesis > RNA polymerase II-dependent transcription > transcription initiation > TFIIh basal transcription factor complex > CAK kinase module > cyclin component (2); RNA biosynthesis > RNA polymerase II-dependent transcription > transcription initiation > TFIIh basal transcription factor complex > CAK kinase module > cyclin-dependent kinase component (2); RNA biosynthesis > RNA polymerase II-dependent transcription > transcription initiation > TFIIh basal transcription factor complex > CAK kinase module > scaffolding component TFB3 (2)

RNA biosynthesis > RNA polymerase II-dependent transcription > transcription initiation > TFIIh basal transcription factor complex > CAK kinase module > cyclin component (2):
GWHGAORA019555 GWHGAORA051021

RNA biosynthesis > RNA polymerase II-dependent transcription > transcription initiation > TFIIh basal transcription factor complex > CAK kinase module > cyclin-dependent kinase component (2):
- GWHGAORA002859
- GWHGAORA037826

RNA biosynthesis > RNA polymerase II-dependent transcription > transcription initiation > TFIIh basal transcription factor complex > CAK kinase module > scaffolding component TFB3 (2):
GWHGAORA017186, GWHGAORA053429
